A KEGG organism pathway
Organism: Macaca thibetana thibetana (Pere David's macaque) (Eukaryotes > Animals > Mammals > Primates)
Projected from a reference pathway through KEGG orthologs, so not all of it need apply to this organism.

Interactions and regulation (reference wiring, genes placed by orthology)
- Key: -> activation, -| inhibition, => induced expression, =| repressed expression, --- binding, -+- dissociation, ..> indirect effect, -/- lost interaction, ... state change.
- AMFR -> the complex of UBA52 group (UBA52, RPS27A, UBB, UBC, 126943071 [RP-L40e], 126948905 [RP-L40e], 126951398 [RP-L40e], 126954710 [RP-L40e], 126940273 [RP-S27Ae], 126941658 [RP-S27Ae], 126961706 [RP-S27Ae]) + MFN1 group (MFN1, MFN2, RHOT1, RHOT2, FKBP8, TOMM70) (ubiquitination)
- SMURF2/SMURF1 -> the complex of UBA52 group + MFN1 group (ubiquitination)
- TRAF2 -> the complex of UBA52 group + MFN1 group (ubiquitination)
- AMBRA1 -> PINK1; HUWE1
- PINK1 -> BCL2L1 (phosphorylation)
- BCL2L1 -| PGAM5
- PGAM5 -| FUNDC1/126956379 [FUNDC1] (dephosphorylation)
- FUNDC1/126956379 [FUNDC1] --- GABARAPL1 group (GABARAPL1, GABARAP, GABARAPL2, MAP1LC3C, MAP1LC3B, MAP1LC3A, 126934131 [GABARAP], 126938294 [MAP1LC])
- HUWE1 -> the complex of UBA52 group + MFN1 group (ubiquitination)
- the complex of PINK1 + TOMM40L/TOMM40 + TOMM70 + TOMM20/TOMM20L/126960108 [TOM20] + TOMM7 -> SIAH1/126946833 [SIAH1]; ARIH1; BECN1/BECN2
- the complex of PINK1 + TOMM40L/TOMM40 + TOMM70 + TOMM20/TOMM20L/126960108 [TOM20] + TOMM7 -> PRKN (phosphorylation)
- ARIH1 -> the complex of UBA52 group + MFN1 group (ubiquitination)
- SIAH1/126946833 [SIAH1] -> the complex of UBA52 group + MFN1 group (ubiquitination)
- PRKN -> the complex of UBA52 group + MFN1 group (ubiquitination)
- PRKN -| MFN2
- MFN2 --- OPA1
- MUL1 -> the complex of UBA52 group + MFN1 group (ubiquitination)
- TBK1 -> SQSTM1; CALCOCO2; OPTN (phosphorylation)
- CALCOCO2 --- GABARAPL1 group
- SQSTM1 --- GABARAPL1 group
- OPTN --- GABARAPL1 group
- USP8 -> PRKN
- USP15 -| MFN1 group
- MFN1 group --- TAX1BP1; SQSTM1; CALCOCO2; OPTN; NBR1
- TAX1BP1 --- GABARAPL1 group
- NBR1 --- GABARAPL1 group
- USP30 -| MFN1 group
- CSNK2A2/CSNK2A1/CSNK2B -| FUNDC1/126956379 [FUNDC1] (phosphorylation)
- SRC -| FUNDC1/126956379 [FUNDC1] (phosphorylation)
- ULK1 -> FUNDC1/126956379 [FUNDC1]; BNIP3; BNIP3L (phosphorylation)
- BNIP3L --- GABARAPL1 group
- BNIP3 --- GABARAPL1 group
- EIF2AK3 phosphorylates EIF2S1
- EIF2S1 -> ATF4
- ATF4 => PRKN
- HRAS group (HRAS, KRAS, NRAS, MRAS, RRAS, RRAS2) -> HIF1A (indirect effect)
- HIF1A => BNIP3; BNIP3L
- MAPK10/MAPK9/MAPK8 -> JUN (phosphorylation)
- E2F1 => BNIP3
- RELA =| BNIP3
- BCL2L13 --- GABARAPL1 group
- FKBP8 --- GABARAPL1 group
- MUL1 --- GABARAPL1 group
- SAMM50 --- GABARAPL1 group
- PHB2/126959685 [PHB2] --- GABARAPL1 group
- NLRX1 --- GABARAPL1 group
- MTX2/MTX1/MTX3 --- GABARAPL1 group
- FOXO3 -> CITED2
- CITED2 =| BNIP3L
- SP1 => BNIP3L
- TP53 => BNIP3L
- RABGEF1 -> RAB5A group (RAB5A, RAB5B, RAB5C, 126945267 [RAB5A], 126962471 [RAB5C])
- the complex of MON1B/MON1A + 126950501 [CCZ1] -> RAB7A/RAB7B
- PRKN -> MITF; TFEB; TFE3 (indirect effect)
- FIS1 -> TBC1D15/TBC1D17
- TBC1D15/TBC1D17 -> RAB7A/RAB7B

Genes
- HRAS (126935869): GTPase HRas isoform X1 [K02833]
- UBA52 (126942358): ubiquitin-large subunit ribosomal protein L40e [K02927]
- 126943071: ubiquitin-large subunit ribosomal protein L40e [K02927]
- 126948905: ubiquitin-large subunit ribosomal protein L40e [K02927]
- 126951398: ubiquitin-large subunit ribosomal protein L40e [K02927]
- 126954710: ubiquitin-large subunit ribosomal protein L40e [K02927]
- RPS27A (126934156): ubiquitin-small subunit ribosomal protein S27Ae [K02977]
- 126940273: ubiquitin-small subunit ribosomal protein S27Ae [K02977]
- 126941658: ubiquitin-small subunit ribosomal protein S27Ae [K02977]
- 126961706: ubiquitin-small subunit ribosomal protein S27Ae [K02977]
- CSNK2A2 (126943871): casein kinase II subunit alpha' [K03097; EC 2.7.11.1]
- CSNK2A1 (126964242): casein kinase II subunit alpha isoform X1 [K03097; EC 2.7.11.1]
- CSNK2B (126953128): casein kinase II subunit beta [K03115]
- TRAF2 (126936973): TNF receptor-associated factor 2 [K03173; EC 2.3.2.27]
- EIF2S1 (126958657): translation initiation factor 2 subunit 1 [K03237]
- ATF4 (126963745): cyclic AMP-dependent transcription factor ATF-4 [K04374]
- MAPK10 (126954697): mitogen-activated protein kinase 8/9/10 (c-Jun N-terminal kinase) [K04440; EC 2.7.11.24]
- MAPK9 (126956917): mitogen-activated protein kinase 8/9/10 (c-Jun N-terminal kinase) [K04440; EC 2.7.11.24]
- MAPK8 (126963142): mitogen-activated protein kinase 8/9/10 (c-Jun N-terminal kinase) [K04440; EC 2.7.11.24]
- JUN (126962798): transcription factor AP-1 [K04448]
- TP53 (126939707): cellular tumor antigen p53 isoform X1 [K04451]
- SIAH1 (126944927): E3 ubiquitin-protein ligase SIAH1 [K04506; EC 2.3.2.27]
- 126946833: E3 ubiquitin-protein ligase SIAH1 [K04506; EC 2.3.2.27]
- PRKN (126953705): E3 ubiquitin-protein ligase parkin isoform X1 [K04556; EC 2.3.2.31]
- BCL2L1 (126964283): bcl-2-like protein 1 isoform X1 [K04570]
- SMURF2 (126938337): E3 ubiquitin-protein ligase SMURF2 isoform X1 [K04678; EC 2.3.2.26]
- SMURF1 (126950454): E3 ubiquitin-protein ligase SMURF1 isoform X1 [K04678; EC 2.3.2.26]
- SP1 (126931105): transcription factor Sp1 isoform X1 [K04684]
- RELA (126935358): transcription factor p65 [K04735]
- TBK1 (126930857): serine/threonine-protein kinase TBK1 isoform X1 [K05410; EC 2.7.11.10]
- PINK1 (126955100): serine/threonine-protein kinase PINK1, mitochondrial [K05688; EC 2.7.11.1]
- SRC (126964210): proto-oncogene tyrosine-protein kinase Src isoform X1 [K05704; EC 2.7.10.2]
- MFN2 (126953005): mitofusin-2 [K06030; EC 3.6.5.-]
- SAMM50 (126963628): sorting and assembly machinery component 50 homolog [K07277]
- KRAS (126931572): GTPase KRas [K07827]
- NRAS (126930824): GTPase NRas [K07828]
- RRAS (126943140): Ras-related protein R-Ras [K07829]
- RRAS2 (126936606): Ras-related protein R-Ras2 [K07830]
- MRAS (126948197): Ras-related protein M-Ras [K07831]
- RHOT1 (126938978): mitochondrial Rho GTPase 1 isoform X1 [K07870; EC 3.6.5.-]
- RHOT2 (126944835): mitochondrial Rho GTPase 2 [K07871; EC 3.6.5.-]
- 126945267: ras-related protein Rab-5A-like [K07887]
- RAB5A (126946715): ras-related protein Rab-5A [K07887]
- RAB5B (126931223): ras-related protein Rab-5B [K07888]
- RAB5C (126938528): ras-related protein Rab-5C [K07889]
- 126962471: ras-related protein Rab-5C-like [K07889]
- RAB7A (126949160): ras-related protein Rab-7a [K07897; EC 3.6.5.2]
- RAB7B (126939299): ras-related protein Rab-7b [K07898]
- HIF1A (126958962): hypoxia-inducible factor 1 alpha [K08268]
- BECN1 (126938472): beclin-1 isoform X1 [K08334]
- BECN2 (126942963): beclin-2 [K08334]
- GABARAPL1 (126930013): gamma-aminobutyric acid receptor-associated protein-like 1 [K08341]
- 126934131: gamma-aminobutyric acid receptor-associated protein-like [K08341]
- GABARAP (126939812): gamma-aminobutyric acid receptor-associated protein [K08341]
- GABARAPL2 (126943775): gamma-aminobutyric acid receptor-associated protein-like 2 [K08341]
- UBC (126930634): ubiquitin B/C [K08770]
- UBB (126938823): ubiquitin B/C [K08770]
- EIF2AK3 (126933911): eukaryotic translation initiation factor 2-alpha kinase 3 [K08860; EC 2.7.11.1]
- TFE3 (126945571): transcription factor E3 [K09105]
- FOXO3 (126953626): forkhead box protein O3 [K09408]
- MITF (126947639): microphthalmia-associated transcription factor isoform X1 [K09455]
- FKBP8 (126942270): peptidyl-prolyl cis-trans isomerase FKBP8 isoform X1 [K09574; EC 5.2.1.8]
- 126938294: microtubule-associated proteins 1A\/1B light chain 3C-like [K10435]
- MAP1LC3C (126942985): microtubule-associated proteins 1A\/1B light chain 3C [K10435]
- MAP1LC3B (126944350): microtubule-associated proteins 1A\/1B light chain 3B [K10435]
- MAP1LC3A (126964325): microtubule-associated proteins 1A\/1B light chain 3A [K10435]
- HUWE1 (126946473): E3 ubiquitin-protein ligase HUWE1 [K10592; EC 2.3.2.26]
- AMFR (126943827): E3 ubiquitin-protein ligase AMFR [K10636; EC 2.3.2.36]
- TOMM40L (126936379): mitochondrial import receptor subunit TOM40B isoform X1 [K11518]
- TOMM40 (126956696): LOW QUALITY PROTEIN: mitochondrial import receptor subunit TOM40 homolog [K11518]
- USP8 (126958688): ubiquitin carboxyl-terminal hydrolase 8 isoform X1 [K11839; EC 3.4.19.12]
- USP30 (126931469): ubiquitin carboxyl-terminal hydrolase 30 isoform X1 [K11851; EC 3.4.19.12]
- ARIH1 (126958147): ariadne-1 [K11968; EC 2.3.2.31]
- NLRX1 (126936573): NLR family member X1 [K12653]
- VCP (126937386): transitional endoplasmic reticulum ATPase isoform X1 [K13525]
- SQSTM1 (126956915): sequestosome-1 isoform X1 [K14381]
- BNIP3 (126963312): BCL2/adenovirus E1B 19 kDa protein-interacting protein 3 [K15464]
- BNIP3L (126961828): BCL2/adenovirus E1B 19 kDa protein-interacting protein 3-like isoform X1 [K15465]
- BCL2L13 (126929639): Bcl-2-like protein 13 [K15485]
- TFEB (126953799): transcription factor EB [K15590]
- PGAM5 (126930574): serine/threonine-protein phosphatase PGAM5 [K15637; EC 3.1.3.16]
- MUL1 (126955452): E3 ubiquitin-protein ligase MUL1 [K15688; EC 2.3.2.27]
- OPA1 (126947951): dynamin-like 120 kDa protein, mitochondrial isoform X1 [K17079; EC 3.6.5.5]
- PHB2 (126930471): prohibitin-2 [K17081]
- 126959685: LOW QUALITY PROTEIN: prohibitin-2-like [K17081]
- E2F1 (126964352): transcription factor E2F1 [K17454]
- TOMM70 (126949297): mitochondrial import receptor subunit TOM70 [K17768]
- TOMM20 (126942590): mitochondrial import receptor subunit TOM20 homolog [K17770]
- TOMM20L (126959924): TOMM20-like protein 1 [K17770]
- 126960108: mitochondrial import receptor subunit TOM20 homolog [K17770]
- TOMM7 (126950036): mitochondrial import receptor subunit TOM7 homolog [K17771]
- MTX2 (126932700): metaxin-2 isoform X1 [K17776]
- MTX1 (126934083): LOW QUALITY PROTEIN: metaxin-1 [K17776]
- MTX3 (126957606): metaxin-3 isoform X1 [K17776]
- ATG9A (126932984): autophagy-related protein 9A isoform X1 [K17907]
- ATG9B (126951643): autophagy-related protein 9B [K17907]
- FIS1 (126950424): mitochondrial fission 1 protein [K17969]
- AMBRA1 (126935738): activating molecule in BECN1-regulated autophagy protein 1 isoform X1 [K17985]
- FUNDC1 (126945657): FUN14 domain-containing protein 1 [K17986]
- 126956379: FUN14 domain-containing protein 1-like [K17986]
- NBR1 (126938421): next to BRCA1 gene 1 protein isoform X1 [K17987]
- TBC1D17 (126943101): TBC1 domain family member 17 isoform X1 [K19945]
- OPTN (126962363): optineurin isoform X1 [K19946]
- RABGEF1 (126950297): rab5 GDP/GTP exchange factor isoform X1 [K20131]
- TBC1D15 (126931258): TBC1 domain family member 15 isoform X1 [K20168]
- MON1B (126943966): vacuolar fusion protein MON1 homolog B [K20195]
- MON1A (126948658): vacuolar fusion protein MON1 homolog A isoform X1 [K20195]
- USP15 (126930855): ubiquitin carboxyl-terminal hydrolase 15 isoform X1 [K21343; EC 3.4.19.12]
- TAX1BP1 (126950048): tax1-binding protein 1 isoform X1 [K21347]
- CALCOCO2 (126939871): calcium-binding and coiled-coil domain-containing protein 2 isoform X1 [K21348]
- MFN1 (126947558): mitofusin-1 isoform X1 [K21356; EC 3.6.5.-]
- ULK1 (126930540): serine/threonine-protein kinase ULK1 isoform X1 [K21357; EC 2.7.11.1]
- CITED2 (126952616): Cbp/p300-interacting transactivator 2 [K21361]
- 126950501: vacuolar fusion protein CCZ1 homolog B [K27045]

This pathway is Mitophagy - animal - Macaca thibetana thibetana (Pere David's macaque).
KEGG pathway mthb04137
Class: Cellular Processes > Transport and catabolism
